Cnr1
Organism: Mus musculus (translated from human by orthology)
Modification: phosphorylation
Evidence: text mining, prediction, high-throughput screens or automatic expansion of pathway diagrams; not curated as such by hand; the effect may be indirect
Protein name: Cannabinoid receptor 1

Proteins and sites reported downstream:
1. Irs1: Ser302 [REACH, Sparser; PMID 22307032]
2. Ppp1r1b: Thr34 [REACH; PMID 18991950]
3. Ptk2: Tyr397 [REACH; PMID 19356123, 26529026]; Tyr428 [REACH; PMID 19356123, 26529026]